One subsystem of EMBL GEMs Ferrimonas kyonanensis DSM 18153, a genome-scale metabolic model of Ferrimonas kyonanensis DSM 18153: 34 reactions and 21 genes.
The model file names no subsystems; reactions are grouped by the subsystem or pathway that their identifiers have in BiGG, VMH, KEGG or MetaCyc, so a group may be only a fragment of its pathway.

- Adenosine [extracellular space] <-> Adenosine [periplasm]. Adenosine transport via diffusion (extracellular to periplasm), encoded by WP_084144509.1.
- Arsenate [extracellular space] <-> Arsenate [periplasm]. Arsenate transporter (extracellular to periplasm), encoded by WP_028113242.1.
- Chloramphenicol [periplasm] + H+ [periplasm] -> H+ [cytosol] + Chloramphenicol [extracellular space]. Chloramphenicol transport via TolC system, encoded by WP_028114410.1 and WP_028114620.1 and WP_028114621.1.
- Deoxyadenosine [extracellular space] <-> Deoxyadenosine [periplasm]. Deoxyadenosine transport via diffusion (extracellular to periplasm), encoded by WP_084144509.1.
- Deoxycytidine [extracellular space] <-> Deoxycytidine [periplasm]. Deoxycytidine transport via diffusion (extracellular to periplasm), encoded by WP_084144509.1.
- Dodecanoate (n-C12:0) [extracellular space] -> Dodecanoate (n-C12:0) [periplasm]. Fatty acid (dodecanoate) transport via facilitated irreversible diffusion (extracellular to periplasm), encoded by WP_028114685.1.
- Doxorubicin [periplasm] + H+ [periplasm] -> H+ [cytosol] + Doxorubicin [extracellular space]. Doxorubicin transport via TolC system, encoded by WP_028114410.1 and WP_028114620.1 and WP_028114621.1.
- Deoxyuridine [extracellular space] <-> Deoxyuridine [periplasm]. Deoxyuridine transport via diffusion (extracellular to periplasm), encoded by WP_084144509.1.
- Fe(III)dicitrate [extracellular space] + H+ [periplasm] -> H+ [cytosol] + Fe(III)dicitrate [periplasm]. Ferric-dicitrate transport via ton system (extracellular), encoded by WP_028112236.1 and WP_028112432.1 and WP_028114968.1 and WP_028114969.1.
- Fe-enterobactin [extracellular space] + H+ [periplasm] -> H+ [cytosol] + Fe-enterobactin [periplasm]. Fe-enterobactin transport via ton system (extracellular), encoded by (WP_028112236.1 and WP_028114968.1 and WP_028114969.1) or (WP_028112236.1 and WP_028114431.1 and WP_028114968.1 and WP_028114969.1) or (WP_028114431.1 and WP_028114968.1 and WP_028114969.1 and WP_051252815.1).
- Ferroxamine [extracellular space] + H+ [periplasm] -> H+ [cytosol] + Ferroxamine [periplasm]. Ferroxamine transport via ton system (extracellular), encoded by (WP_028112236.1 and WP_028114968.1 and WP_028114969.1) or (WP_028112236.1 and WP_028114968.1 and WP_028114969.1 and WP_084144397.1) or (WP_028113479.1 and WP_028114968.1 and WP_028114969.1 and WP_051252815.1) or (WP_028114968.1 and WP_028114969.1 and WP_051252815.1 and WP_084144397.1).
- Fusidic acid [periplasm] + H+ [periplasm] -> H+ [cytosol] + Fusidic acid [extracellular space]. Fusidic acid transport via TolC system, encoded by WP_028114410.1 and WP_028114620.1 and WP_028114621.1.
- Guanine [extracellular space] <-> Guanine [periplasm]. Guanine transport via diffusion (extracellular to periplasm), encoded by WP_028113242.1 or WP_084144509.1.
- Hexadecanoate (n-C16:0) [extracellular space] -> Hexadecanoate (n-C16:0) [periplasm]. Hexadecanoate transport via facilitated irreversible diffusion (extracellular to periplasm), encoded by WP_028114685.1.
- Hexadecenoate (n-C16:1) [extracellular space] -> Hexadecenoate (n-C16:1) [periplasm]. Hexadecenoate transport via facilitated irreversible diffusion (extracellular to periplasm), encoded by WP_028114685.1.
- 4-Hydroxyphenylacetate [extracellular space] <-> 4-Hydroxyphenylacetate [periplasm]. 4-hydroxyphenylacetate transport via diffusion (extracellular to periplasm), encoded by WP_035415188.1 or WP_035415540.1.
- Isobutyrate [extracellular space] <-> Isobutyrate [periplasm]. Isobutyrate transport via diffusion (extracellular to periplasm), encoded by WP_028113242.1.
- Inosine [extracellular space] <-> Inosine [periplasm]. Inosine transport via diffusion (extracellular to periplasm), encoded by WP_084144509.1.
- KDO(2)-lipid IV(A) [periplasm] -> KDO(2)-lipid IV(A) [extracellular space]. KDO(2)-lipid IV A transport via vector (periplasm to extracellular), no gene assigned.
- H+ [periplasm] + Minocycline [periplasm] -> H+ [cytosol] + Minocycline [extracellular space]. Minocycline transport via TolC system, encoded by WP_028114410.1 and WP_028114620.1 and WP_028114621.1.
- Nitrogen [extracellular space] <-> Nitrogen [periplasm]. Nitrogen exchange, diffusion (extra-organism to periplasm), encoded by WP_028113242.1.
- Octadecanoate (n-C18:0) [extracellular space] -> Octadecanoate (n-C18:0) [periplasm]. Octadecanoate transport via facilitated irreversible diffusion (extracellular to periplasm), encoded by WP_028114685.1.
- Octadecenoate (n-C18:1) [extracellular space] -> Octadecenoate (n-C18:1) [periplasm]. Octadecenoate (n-C18:1) transport via facilitated irreversible diffusion (extracellular to periplasm), encoded by WP_028114685.1.
- Oxalate [extracellular space] <-> Oxalate [periplasm]. Oxalate:Formate antiporter (extracellular to periplasm), encoded by WP_028113242.1.
- H+ [periplasm] + Salmochelin-S4-Fe-III [extracellular space] -> H+ [cytosol] + Salmochelin-S4-Fe-III [periplasm]. Salmochelin S4 Fe III transport via ton system extracellular, encoded by (WP_028111275.1 and WP_028114968.1 and WP_028114969.1 and WP_051252815.1) or (WP_028111360.1 and WP_028112236.1 and WP_028114968.1 and WP_028114969.1) or (WP_028111360.1 and WP_028114968.1 and WP_028114969.1 and WP_051252815.1) or (WP_028111904.1 and WP_028112236.1 and WP_028114968.1 and WP_028114969.1) or (WP_028112230.1 and WP_028114968.1 and WP_028114969.1 and WP_051252815.1) or (WP_028112236.1 and WP_028114431.1 and WP_028114968.1 and WP_028114969.1) or (WP_028113722.1 and WP_028114968.1 and WP_028114969.1 and WP_051252815.1) or (WP_028114431.1 and WP_028114968.1 and WP_028114969.1 and WP_051252815.1).
- Toluene [extracellular space] <-> Toluene [periplasm]. Toluene  outer membrane porin transport, encoded by WP_028113242.1.
- Tetradecanoate (n-C14:0) [extracellular space] -> Tetradecanoate (n-C14:0) [periplasm]. Tetradecanoate transport via facilitated irreversible diffusion (extracellular to periplasm), encoded by WP_028114685.1.
- Tetradecenoate (n-C14:1) [extracellular space] -> Tetradecenoate (n-C14:1) [periplasm]. Tetradecenoate transport via facilitated irreversible diffusion (extracellular to periplasm), encoded by WP_028114685.1.
- H+ [periplasm] + Tetracycline [periplasm] -> H+ [cytosol] + Tetracycline [extracellular space]. Tetracycline transport via TolC system, encoded by WP_028114410.1 and WP_028114620.1 and WP_028114621.1.
- Uridine [extracellular space] <-> Uridine [periplasm]. Uridine transport via diffusion (extracellular to periplasm), encoded by WP_084144509.1.
- Novobiocin [extracellular space] <-> Novobiocin [periplasm]. Novobiocin transport via diffusion (extracellular to periplasm), spontaneous (no gene).
- H+ [periplasm] + Novobiocin [periplasm] -> H+ [cytosol] + Novobiocin [extracellular space]. Novobiocin transport via TolC system, encoded by WP_028114410.1 and WP_028114620.1 and WP_028114621.1.
- Rifampin [extracellular space] <-> Rifampin [periplasm]. Rifampin transport via diffusion (extracellular to periplasm), spontaneous (no gene).
- H+ [periplasm] + Rifampin [periplasm] -> H+ [cytosol] + Rifampin [extracellular space]. Rifampin transport via TolC system, encoded by WP_028114410.1 and WP_028114620.1 and WP_028114621.1.

Genes: WP_084144509.1, WP_028113242.1, WP_028114410.1, WP_028114620.1, WP_028114621.1, WP_028114685.1, WP_028112236.1, WP_028112432.1, WP_028114968.1, WP_028114969.1, WP_028114431.1, WP_051252815.1, WP_084144397.1, WP_028113479.1, WP_035415188.1, WP_035415540.1, WP_028111275.1, WP_028111360.1, WP_028111904.1, WP_028112230.1, WP_028113722.1

Subsystem: Transport, Outer Membrane